Pathway: Porphyrin metabolism - Elaeis guineensis (African oil palm)
KEGG pathway egu00860
Organism: Elaeis guineensis (African oil palm) (Eukaryotes > Plants > Monocots > Palm family)
Derived from the reference map by orthology, which does not show that the pathway is active here.
Class: Metabolism > Metabolism of cofactors and vitamins

Porphyrins are a group of chemical compounds with the backbone ring structure consisting of four linked pyrrole units. Metal complexes of porphyrins, as well as those of corrinoids with the one-carbon shorter ring structure, play important biological roles. They include iron-containing heme, magnesium-containing chlorophyll, nickel-containing coenzyme F430 and cobalt-containing cobamide (such as vitamin B12 coenzyme) as shown in this map.

Heme biosynthesis, plants and bacteria, glutamate => heme (module M00121, complete in this genome)
(1) L-Glutamate => L-Glutamyl-tRNA(Glu). tRNA(Glu) + L-Glutamate + ATP <=> L-Glutamyl-tRNA(Glu) + Diphosphate + AMP (R05578, EC 6.1.1.17). Catalysed by glutamyl-tRNA synthetase: 105040133, 105052855, 105059736.
(2) L-Glutamyl-tRNA(Glu) => (S)-4-Amino-5-oxopentanoate. L-Glutamyl-tRNA(Glu) + NADPH + H+ <=> (S)-4-Amino-5-oxopentanoate + tRNA(Glu) + NADP+ (R04109, EC 1.2.1.70). Catalysed by glutamyl-tRNA reductase: 105034558, 105054529.
(3) (S)-4-Amino-5-oxopentanoate => 5-Aminolevulinate. 5-Aminolevulinate <=> (S)-4-Amino-5-oxopentanoate (R02272, EC 5.4.3.8). Catalysed by glutamate-1-semialdehyde 2,1-aminomutase: 105051026, 105061308.
(4) 5-Aminolevulinate => Porphobilinogen. 2 5-Aminolevulinate <=> Porphobilinogen + 2 H2O (R00036, EC 4.2.1.24). Catalysed by porphobilinogen synthase: 105059788.
(5) Porphobilinogen => Hydroxymethylbilane. 4 Porphobilinogen + H2O <=> Hydroxymethylbilane + 4 Ammonia (R00084, EC 2.5.1.61). Catalysed by hydroxymethylbilane synthase: 105049221, 105059855.
(6) Hydroxymethylbilane => Uroporphyrinogen III. Hydroxymethylbilane <=> Uroporphyrinogen III + H2O (R03165, EC 4.2.1.75). Catalysed by uroporphyrinogen-III synthase: 105041388, 105048781.
(7) Uroporphyrinogen III => Coproporphyrinogen III. Uroporphyrinogen III <=> Coproporphyrinogen III + 4 CO2 (R03197, EC 4.1.1.37). Catalysed by uroporphyrinogen decarboxylase: 105040768, 105044798, 105057190.
(8) Coproporphyrinogen III => Protoporphyrinogen IX. Coproporphyrinogen III + Oxygen <=> Protoporphyrinogen IX + 2 CO2 + 2 H2O (R03220, EC 1.3.3.3). Catalysed by coproporphyrinogen III oxidase: 105039768, 105059913.
(9) Protoporphyrinogen IX => Protoporphyrin. Protoporphyrinogen IX + 3 Oxygen <=> Protoporphyrin + 3 Hydrogen peroxide (R03222, EC 1.3.3.4). Catalysed by protoporphyrinogen/coproporphyrinogen III oxidase: 105035555, 105051395.
(10) Protoporphyrin => Heme. Protoporphyrin + Fe2+ <=> Heme + 2 H+ (R00310, EC 4.98.1.1). Catalysed by protoporphyrin/coproporphyrin ferrochelatase: 105038123, 105038882, 105051677.

Heme biosynthesis, bacteria, glutamyl-tRNA => coproporphyrin III => heme (module M00926, partly present)
(1) L-Glutamyl-tRNA(Glu) => (S)-4-Amino-5-oxopentanoate. Reaction R04109 (105034558, 105054529), as in step 2 of module M00121.
(2) (S)-4-Amino-5-oxopentanoate => 5-Aminolevulinate. Reaction R02272 (105051026, 105061308), as in step 3 of module M00121.
(3) 5-Aminolevulinate => Porphobilinogen. Reaction R00036 (105059788), as in step 4 of module M00121.
(4) Porphobilinogen => Hydroxymethylbilane. Reaction R00084 (105049221, 105059855), as in step 5 of module M00121.
(5) Hydroxymethylbilane => Uroporphyrinogen III. Reaction R03165 (105041388, 105048781), as in step 6 of module M00121.
(6) Uroporphyrinogen III => Coproporphyrinogen III. Reaction R03197 (105040768, 105044798, 105057190), as in step 7 of module M00121.
(7) Coproporphyrinogen III => Coproporphyrin III. Coproporphyrinogen III + 3 Oxygen <=> Coproporphyrin III + 3 Hydrogen peroxide (R04178, EC 1.3.3.15). Catalysed by protoporphyrinogen/coproporphyrinogen III oxidase: 105035555, 105051395.
(8) Coproporphyrin III => Fe-coproporphyrin III. Fe-coproporphyrin III + 2 H+ <=> Coproporphyrin III + Fe2+ (R11329, EC 4.99.1.9). Catalysed by protoporphyrin/coproporphyrin ferrochelatase: 105038123, 105038882, 105051677.
(9) Fe-coproporphyrin III => Heme. Reaction R11522. No gene is listed for this step.

Siroheme biosynthesis, glutamyl-tRNA => siroheme (module M00846, partly present)
(1) L-Glutamyl-tRNA(Glu) => (S)-4-Amino-5-oxopentanoate. Reaction R04109 (105034558, 105054529), as in step 2 of module M00121.
(2) (S)-4-Amino-5-oxopentanoate => 5-Aminolevulinate. Reaction R02272 (105051026, 105061308), as in step 3 of module M00121.
(3) 5-Aminolevulinate => Porphobilinogen. Reaction R00036 (105059788), as in step 4 of module M00121.
(4) Porphobilinogen => Hydroxymethylbilane. Reaction R00084 (105049221, 105059855), as in step 5 of module M00121.
(5) Hydroxymethylbilane => Uroporphyrinogen III. Reaction R03165 (105041388, 105048781), as in step 6 of module M00121.
(6) Uroporphyrinogen III => Precorrin 2. 2 S-Adenosyl-L-methionine + Uroporphyrinogen III <=> 2 S-Adenosyl-L-homocysteine + Precorrin 2 (R03194, EC 2.1.1.107). Catalysed by uroporphyrin-III C-methyltransferase: 105047195.
(7) Precorrin 2 => Sirohydrochlorin. Reaction R03947. No gene is listed for this step.
(8) Sirohydrochlorin => Siroheme. Siroheme + 2 H+ <=> Fe2+ + Sirohydrochlorin (R02864, EC 4.99.1.4). Catalysed by sirohydrochlorin ferrochelatase: 105040911.

Further reactions
- Uroporphyrinogen I => Coproporphyrinogen I. Uroporphyrinogen I <=> Coproporphyrinogen I + 4 CO2 (R04972, EC 4.1.1.37). Catalysed by uroporphyrinogen decarboxylase: 105040768, 105044798, 105057190.
- Protoporphyrin => Magnesium protoporphyrin. ATP + Protoporphyrin + Magnesium cation + H2O <=> ADP + Orthophosphate + Magnesium protoporphyrin + 2 H+ (R03877, EC 6.6.1.1). Catalysed by magnesium chelatase subunit H: 105057582; magnesium chelatase subunit D: 105045579; magnesium chelatase subunit I: 105040656, 105048171, 140859075.
- Magnesium protoporphyrin => Magnesium protoporphyrin monomethyl ester. S-Adenosyl-L-methionine + Magnesium protoporphyrin <=> S-Adenosyl-L-homocysteine + Magnesium protoporphyrin monomethyl ester (R04237, EC 2.1.1.11). Catalysed by magnesium-protoporphyrin O-methyltransferase: 105035938.
- Magnesium protoporphyrin monomethyl ester => 13(1)-Hydroxy-magnesium-protoporphyrin IX 13-monomethyl ester. Magnesium protoporphyrin monomethyl ester + NADPH + H+ + Oxygen <=> 13(1)-Hydroxy-magnesium-protoporphyrin IX 13-monomethyl ester + NADP+ + H2O (R06265, EC 1.14.13.81). Catalysed by magnesium-protoporphyrin IX monomethyl ester (oxidative) cyclase: 105036097.
- 13(1)-Hydroxy-magnesium-protoporphyrin IX 13-monomethyl ester => 13(1)-Oxo-magnesium-protoporphyrin IX 13-monomethyl ester. 13(1)-Hydroxy-magnesium-protoporphyrin IX 13-monomethyl ester + NADPH + H+ + Oxygen <=> 13(1)-Oxo-magnesium-protoporphyrin IX 13-monomethyl ester + NADP+ + 2 H2O (R06266, EC 1.14.13.81). Catalysed by magnesium-protoporphyrin IX monomethyl ester (oxidative) cyclase: 105036097.
- 13(1)-Oxo-magnesium-protoporphyrin IX 13-monomethyl ester => Divinylprotochlorophyllide. 13(1)-Oxo-magnesium-protoporphyrin IX 13-monomethyl ester + NADPH + H+ + Oxygen <=> Divinylprotochlorophyllide + NADP+ + 2 H2O (R06267, EC 1.14.13.81). Catalysed by magnesium-protoporphyrin IX monomethyl ester (oxidative) cyclase: 105036097.
- Protochlorophyllide => Chlorophyllide. Chlorophyllide + NADP+ <=> Protochlorophyllide + NADPH + H+ (R03845, EC 1.3.1.33). Catalysed by protochlorophyllide reductase: 105042811.
- Chlorophyllide => Chlorophyll a. Chlorophyllide + Phytyl diphosphate <=> Chlorophyll a + Diphosphate (R06284, EC 2.5.1.62). Catalysed by chlorophyll/bacteriochlorophyll a synthase: 105044579.
- Chlorophyll a => Chlorophyllide. Chlorophyll a + H2O <=> Chlorophyllide + Phytol (R05618, EC 3.1.1.14). Catalysed by chlorophyllase: 105053391, 105054855, 140852072.
- Chlorophyllide => 7(1)-Hydroxychlorophyllide a. Chlorophyllide + Oxygen + NADPH + H+ <=> 7(1)-Hydroxychlorophyllide a + H2O + NADP+ (R08203, EC 1.14.13.122). Catalysed by chlorophyllide a oxygenase: 105037930, 105051924.
- 7(1)-Hydroxychlorophyllide a => Chlorophyllide b. 7(1)-Hydroxychlorophyllide a + Oxygen + NADPH + H+ <=> Chlorophyllide b + 2 H2O + NADP+ (R08204, EC 1.14.13.122). Catalysed by chlorophyllide a oxygenase: 105037930, 105051924.
- Chlorophyllide b => 7(1)-Hydroxychlorophyllide a. 7(1)-Hydroxychlorophyllide a + NAD+ <=> Chlorophyllide b + NADH + H+ (R08914, EC 1.1.1.294). Catalysed by chlorophyll(ide) b reductase: 105035618, 105040808.
- Chlorophyllide => Pheophorbide a. Chlorophyllide + 2 H+ <=> Pheophorbide a + Magnesium cation (R09033, EC 4.99.1.10). Catalysed by magnesium dechelatase: 105034133, 105034966.
- Pheophorbide a => Red chlorophyll catabolite. Pheophorbide a + 2 Reduced ferredoxin + 2 H+ + Oxygen <=> Red chlorophyll catabolite + 2 Oxidized ferredoxin (R08921, EC 1.14.15.17). Catalysed by pheophorbide a oxygenase: 105043024.
- Red chlorophyll catabolite => Primary fluorescent chlorophyll catabolite. Primary fluorescent chlorophyll catabolite + 2 Oxidized ferredoxin <=> Red chlorophyll catabolite + 2 Reduced ferredoxin + 2 H+ (R09032, EC 1.3.7.12). Catalysed by red chlorophyll catabolite reductase: 105041580, 105048691, 140859474.
- Bacteriochlorophyllide b => Geranylgeranyl bacteriochlorophyllide b. Bacteriochlorophyllide b + Geranylgeranyl diphosphate <=> Geranylgeranyl bacteriochlorophyllide b + Diphosphate (R11517, EC 2.5.1.133). Catalysed by chlorophyll/bacteriochlorophyll a synthase: 105044579.
- Geranylgeranyl bacteriochlorophyllide b => Bacteriochlorophyll b. Geranylgeranyl bacteriochlorophyllide b + 3 NADPH + 3 H+ <=> Bacteriochlorophyll b + 3 NADP+ (R11518, EC 1.3.1.111). Catalysed by geranylgeranyl diphosphate/geranylgeranyl-bacteriochlorophyllide a reductase: 105032269.
- Bacteriochlorophyllide a => Geranylgeranyl bacteriochlorophyllide a. Geranylgeranyl diphosphate + Bacteriochlorophyllide a <=> Geranylgeranyl bacteriochlorophyllide a + Diphosphate (R11514, EC 2.5.1.133). Catalysed by chlorophyll/bacteriochlorophyll a synthase: 105044579.
- Geranylgeranyl bacteriochlorophyllide a => Bacteriochlorophyll a. Bacteriochlorophyll a + 3 NADP+ <=> Geranylgeranyl bacteriochlorophyllide a + 3 NADPH + 3 H+ (R11226, EC 1.3.1.111). Catalysed by geranylgeranyl diphosphate/geranylgeranyl-bacteriochlorophyllide a reductase: 105032269.
- Chlorophyllide b => 7(1)-Hydroxychlorophyllide a. 7(1)-Hydroxychlorophyllide a + NADP+ <=> Chlorophyllide b + NADPH + H+ (R08915, EC 1.1.1.294). Catalysed by chlorophyll(ide) b reductase: 105035618, 105040808.
- Chlorophyllide b => Chlorophyll b. Chlorophyllide b + Phytyl diphosphate <=> Chlorophyll b + Diphosphate (R09067, EC 2.5.1.62). Catalysed by chlorophyll/bacteriochlorophyll a synthase: 105044579.
- Chlorophyll b => Chlorophyllide b. Chlorophyll b + H2O <=> Chlorophyllide b + Phytol (R09068, EC 3.1.1.14). Catalysed by chlorophyllase: 105053391, 105054855, 140852072.
- Chlorophyll b => 7(1)-Hydroxychlorophyll a. 7(1)-Hydroxychlorophyll a + NAD+ <=> Chlorophyll b + NADH + H+ (R09069, EC 1.1.1.294). Catalysed by chlorophyll(ide) b reductase: 105035618, 105040808.
- 7(1)-Hydroxychlorophyll a => Chlorophyll a. 7(1)-Hydroxychlorophyll a + 2 Reduced ferredoxin + 2 H+ <=> Chlorophyll a + 2 Oxidized ferredoxin + H2O (R09071, EC 1.17.7.2). Catalysed by 7-hydroxymethyl chlorophyll a reductase: 105055800.
- Chlorophyll a => Pheophytin a. Chlorophyll a + 2 H+ <=> Pheophytin a + Magnesium cation (R08584, EC 4.99.1.10). Catalysed by magnesium dechelatase: 105034133, 105034966.
- Chlorophyll b => 7(1)-Hydroxychlorophyll a. 7(1)-Hydroxychlorophyll a + NADP+ <=> Chlorophyll b + NADPH + H+ (R09070, EC 1.1.1.294). Catalysed by chlorophyll(ide) b reductase: 105035618, 105040808.
- Divinylprotochlorophyllide => Divinyl chlorophyllide a. Divinyl chlorophyllide a + NADP+ <=> Divinylprotochlorophyllide + NADPH + H+ (R06286, EC 1.3.1.33). Catalysed by protochlorophyllide reductase: 105042811.
- Divinyl chlorophyllide a => Chlorophyllide. Divinyl chlorophyllide a + NADPH + H+ <=> Chlorophyllide + NADP+ (R06272, EC 1.3.1.75). Catalysed by divinyl chlorophyllide a 8-vinyl-reductase: 105045229, 140858146.
- Divinylprotochlorophyllide => Protochlorophyllide. Divinylprotochlorophyllide + NADPH + H+ <=> Protochlorophyllide + NADP+ (R06896, EC 1.3.1.75). Catalysed by divinyl chlorophyllide a 8-vinyl-reductase: 105045229, 140858146.
- Fe2+ => Fe3+. Oxygen + 4 Fe2+ + 4 H+ <=> 4 Fe3+ + 2 H2O (R00078, EC 1.16.3.1). Catalysed by ferritin heavy chain: 105033645, 105044722, 105045883; frataxin: 105046968, 105049654.
- Biliverdin => (3Z)-Phytochromobilin. (3Z)-Phytochromobilin + 2 Oxidized ferredoxin <=> Biliverdin + 2 Reduced ferredoxin (R03678, EC 1.3.7.4). Catalysed by phytochromobilin:ferredoxin oxidoreductase: 105047124.
- Heme => Heme O. Heme + H2O + trans,trans-Farnesyl diphosphate <=> Heme O + Diphosphate (R07411, EC 2.5.1.141). Catalysed by heme o synthase: 105043841.
- Heme O => Heme A. Heme O + H2O + 2 Acceptor <=> Heme A + 2 Reduced acceptor (R07412, EC 1.17.99.9). Catalysed by heme a synthase: 105051508.
- Heme => Biliverdin + Fe2+. Heme + 6 Reduced ferredoxin + 3 Oxygen + 6 H+ <=> Biliverdin + Fe2+ + CO + 6 Oxidized ferredoxin + 3 H2O (R11579, EC 1.14.15.20). Catalysed by heme oxygenase (biliverdin-producing, ferredoxin): 105040158, 105047824.

Other genes on the map
- [EC:6.6.1.1]

Modules complete in this genome
- Heme biosynthesis, plants and bacteria, glutamate => heme (M00121)
